Glycolysis in Martinezella leucaenae

Class: Carbohydrate degradation. Proteins placed by automatic annotation (unreviewed entries).

Sub-pathway: D-glyceraldehyde 3-phosphate and glycerone phosphate from D-glucose
Step 2 of 4: glucose-6-phosphate isomerase (EC 5.3.1.9). Genes: pgi (GGE60_001538, A0A7W7EJ53)
  alpha-D-glucose 6-phosphate = beta-D-fructose 6-phosphate [RHEA:11816]
Step 3 of 4: diphosphate--fructose-6-phosphate 1-phosphotransferase (EC 2.7.1.90). Genes: pfp (GGE60_003283, A0A7W6ZV21)
  beta-D-fructose 6-phosphate + diphosphate = beta-D-fructose 1,6-bisphosphate + phosphate + H(+) [RHEA:13613]
Step 4 of 4: fructose-bisphosphate aldolase (EC 4.1.2.13). Genes: GGE60_001032 (A0A7W6ZQM8), GGE60_005172 (A0A7W6ZZH9), GGE60_000503 (A0A7W7EI54), GGE60_004189 (A0A7W7ELK6)
  beta-D-fructose 1,6-bisphosphate = D-glyceraldehyde 3-phosphate + dihydroxyacetone phosphate [RHEA:14729]

Sub-pathway: D-glyceraldehyde 3-phosphate from glycerone phosphate
Step 1 of 1: triose-phosphate isomerase (EC 5.3.1.1). Genes: GGE60_001030 (A0A7W6ZQV3), tpiA (GGE60_003031, A0A7W6ZUE9), tpiA (GGE60_003637, A0A7W6ZVG0), GGE60_005173 (A0A7W6ZYG0), GGE60_004188 (A0A7W7EM06), tpiA (GGE60_005694, A0A7W7ENG1)
  D-glyceraldehyde 3-phosphate = dihydroxyacetone phosphate [RHEA:18585]

Sub-pathway: pyruvate from D-glyceraldehyde 3-phosphate
Step 2 of 5: phosphoglycerate kinase (EC 2.7.2.3). Genes: pgk (GGE60_000502, A0A7W7EII3)
  (2R)-3-phosphoglycerate + ATP = (2R)-3-phospho-glyceroyl phosphate + ADP [RHEA:14801]
Step 3 of 5: phosphoglycerate mutase (2,3-diphosphoglycerate-dependent) (EC 5.4.2.11); phosphoglycerate mutase (2,3-diphosphoglycerate-independent) (EC 5.4.2.12). Genes: gpmA (GGE60_001880, A0A7W6ZTA4)
  (2R)-2-phosphoglycerate = (2R)-3-phosphoglycerate [RHEA:15901]
Step 4 of 5: phosphopyruvate hydratase (EC 4.2.1.11). Genes: eno (GGE60_003772, A0A7W6ZVR3)
  (2R)-2-phosphoglycerate = phosphoenolpyruvate + H2O [RHEA:10164]
Step 5 of 5: pyruvate kinase (EC 2.7.1.40). Genes: GGE60_000546 (A0A7W6ZQM1)
  pyruvate + ATP = phosphoenolpyruvate + ADP + H(+) [RHEA:18157]
